Glutathione metabolism in Virgibacillus massiliensis Vm 5
Subsystem of AGORA2 Virgibacillus massiliensis Vm 5, a genome-scale metabolic model of Virgibacillus massiliensis Vm 5, version 2.01. It holds 5 reactions and 6 genes.

1. (5-Glutamyl)-peptide:amino-acid 5-glutamyltransferase, EC 2.3.2.2
   L-3-Cyanoalanine + L-glutamate + H+ <-> gamma-Glutamyl-beta-cyanoalanine + H2O  (cytosol)
   Genes: BN990_RS05605
   MetaNetX MNXR74185

2. (5-Glutamyl)-peptide:amino-acid 5-glutamyltransferase, EC 2.3.2.2
   L-3-Cyanoalanine + L-glutamate + 2 H+ -> gamma-Glutamyl-3-aminopropiononitrile + CO2 + H2O  (cytosol)
   Genes: BN990_RS05605
   MetaNetX MNXR79647

3. Alanyl Aminopeptidase (Cys-Gly), EC 3.4.11.1, 3.4.11.2, 3.4.11.23, 3.4.13.-, 3.4.13.18
   L-cysteinylglycine + H2O -> L-cysteine + Glycine  (cytosol)
   Genes: (BN990_RS14630 or BN990_RS15505 or BN990_RS13935) or BN990_RS09515
   Rhea 28786; KEGG R00899; MetaNetX MNXR95828

4. Gamma-glutamyltransferase, EC 2.3.2.2
   L-cysteinylglycine + L-glutamate -> Reduced glutathione + H2O  (cytosol)
   Genes: BN990_RS05605
   MetaNetX MNXR31648

5. Glutathione Peroxidase, EC 1.11.1.9
   2 Reduced glutathione + Hydrogen peroxide -> Oxidized glutathione + 2 H2O  (cytosol)
   Genes: BN990_RS15840
   MetaNetX MNXR2828